Glycine Biosynthesis (SMP0390512)

Organism: Bacteroides clarus YIT 12056
Category: Metabolite Pathway / Metabolic
Propagated by homology from SMP0000828

Description:
Glycine biosynthesis is dependent on L-serine. L-serine is enters the cell through transporters (serine / threonine:H+ symporter TdcC, serine/threonine: Na symporter , serine:H+ symporter SdaC) and then proceeds through reversible reaction with a tetrahydrofolic acid through a serine hydroxymethyltransferase enzyme in order to produce glycine, 5,10-methylene tetrahydrofolate and water. 5,10-methylene tetrahydrofolate is a major source of one-carbon units used in other metabolic pathways.

Proteins:
Transporter; Serine hydroxymethyltransferase

Genes in the diagram:
HMPREF9445_00663, HMPREF9445_02047, HMPREF9445_03032, glyA

Compounds and other labels in the diagram:
5,10-Methylene-THF; Glycine; Hydrogen Ion; L-Serine; Protein; Sodium; Tetrahydrofolic acid; Water

Reactions among these elements:
1. L-Serine + Tetrahydrofolic acid => Water + Glycine + 5,10-Methylene-THF; catalyst: Serine hydroxymethyltransferase